A KEGG organism pathway
Organism: Thermoanaerobacter sp. X514 (Prokaryotes > Bacteria > Clostridia > Thermoanaerobacter)
Derived from the reference map by orthology, which does not show that the pathway is active here.

[Interactions and regulation (reference wiring, genes placed by orthology)]
  Cobamide coenzyme binds Teth514_1853 [MMAA].

[Genes]
  Teth514_1853: LAO/AO transport system ATPase [K07588; EC 3.6.5.-]
  Teth514_1211: homocysteine S-methyltransferase [K00548; EC 2.1.1.13]

This pathway is Cobalamin transport and metabolism - Thermoanaerobacter sp. X514.
KEGG pathway tex04980
Class: Organismal Systems > Digestive system
